Organism: Sulfuritalea hydrogenivorans sk43H. Proteins placed by automatic annotation (unreviewed entries).

Member: dTDP-4-dehydrorhamnose 3,5-epimerase (EC 5.1.3.13). Genes: SUTH_01521 (W0SF01)
  dTDP-4-dehydro-6-deoxy-alpha-D-glucose = dTDP-4-dehydro-beta-L-rhamnose [RHEA:16969]
Member: dTDP-4-dehydrorhamnose reductase (EC 1.1.1.133). Genes: SUTH_01520 (W0SDP4)
  dTDP-beta-L-rhamnose + NADP(+) = dTDP-4-dehydro-beta-L-rhamnose + NADPH + H(+) [RHEA:21796]

Pathway: dTDP-L-rhamnose biosynthesis (carbohydrate biosynthesis) in Sulfuritalea hydrogenivorans sk43H.
